Organism: Prasinoderma coloniale
Source: MapMan bin assignment (PLAZA 5.0)

Component HOS15 (1):
PRCOL_00000660

MapMan bin: Chromatin organisation > post-translational histone modification > histone deacetylation > HD1 histone deacetylase family > class-I histone deacetylase activities > HDA9-PWR deacetylation complex
Identifier: 12.3.2.1.1.1
Parent bin: Chromatin organisation > post-translational histone modification > histone deacetylation > HD1 histone deacetylase family > class-I histone deacetylase activities
Child terms with annotated genes: Chromatin organisation > post-translational histone modification > histone deacetylation > HD1 histone deacetylase family > class-I histone deacetylase activities > HDA9-PWR deacetylation complex > component HOS15 (1)
